Organism: Ruminiclostridium cellulolyticum H10, genome GCF_000022065.1 (Clostridia); 4 of 8 orthologous groups of one pathway present.

- UbiE, Ubiquinone/menaquinone biosynthesis C-methylase UbiE/MenG (COG2226): CCEL_RS01095 (WP_012634670.1, 212 aa), CCEL_RS04825 (WP_015924479.1, 224 aa), CCEL_RS05245 (WP_015924562.1, 228 aa), CCEL_RS05260 (WP_041706577.1, 110 aa), CCEL_RS13220 (WP_015926030.1, 282 aa), CCEL_RS14145 (WP_015926175.1, 246 aa)
- BioA, Adenosylmethionine-8-amino-7-oxononanoate aminotransferase (COG0161; EC 2.6.1.62): CCEL_RS16340 (WP_015926606.1, 436 aa)
  (8S)-8-amino-7-oxononanoate + S-adenosyl-L-methionine = S-adenosyl-4-methylsulfanyl-2-oxobutanoate + (7R,8S)-7,8-diammoniononanoate
- BioB, Biotin synthase (COG0502; EC 2.8.1.6): CCEL_RS15995 (WP_015926537.1, 345 aa)
  (4R,5S)-dethiobiotin + (sulfur carrier)-SH + 2 reduced [2Fe-2S]-[ferredoxin] + 2 S-adenosyl-L-methionine = (sulfur carrier)-H + biotin + 2 5'-deoxyadenosine + 2 L-methionine + 2 oxidized [2Fe-2S]-[ferredoxin]
- BirA2, Biotin-protein ligase (COG0340; EC 6.3.4.15): CCEL_RS00675 (WP_012634588.1, 326 aa)
  biotin + L-lysyl-[protein] + ATP = N(6)-biotinyl-L-lysyl-[protein] + AMP + diphosphate + H(+)
Not found in this genome: CypX (COG2124), BioW (COG1424), BioF (COG0156), BioD (COG0132)

Pathway or system: Biotin biosynthesis.
